Anaplerotic Reactions in Lactobacillus vini DSM 20605
Subsystem of EMBL GEMs Lactobacillus vini DSM 20605, a genome-scale metabolic model of Lactobacillus vini DSM 20605. It holds 3 reactions and 3 genes.
The model file names no subsystems; reactions are grouped by the subsystem or pathway that their identifiers have in BiGG, VMH, KEGG or MetaCyc, so a group may be only a fragment of its pathway.

reaction | equation | compartment | EC | gene rule | PMID
Malic enzyme (NAD) | L-Malate + NAD+ → CO2 + NADH + Pyruvate | cytosol | 1.1.1.39 | WP_010580647.1 | -
Inorganic diphosphatase | H2O + Diphosphate → H+ + 2 Phosphate | cytosol | 3.6.1.1 | WP_010579985.1 or WP_010580851.1 | -
Inorganic triphosphatase | H2O + Inorganic triphosphate → H+ + Phosphate + Diphosphate | cytosol | 3.6.1.25 | WP_010580851.1 | -